AGORA2 Adlercreutzia muris DSM 29508: Fatty acid synthesis
Organism: Adlercreutzia muris DSM 29508
87 reactions and 9 genes.

1. 3-oxoacyl-[acyl-carrier-protein] synthase (n-C10:0) (3OAS100), EC 2.3.1.41
   H+ + Malonyl-[acyl-carrier protein] + Octanoyl-ACP (n-C8:0ACP) → 3-Oxodecanoyl-[acyl-carrier protein] + acyl carrier protein + CO2  (cytosol)
   Genes: Adlercreutzia_muris_DSM_29508.RAST.CDS.2026 and Adlercreutzia_muris_DSM_29508.RAST.CDS.2022
   MetaNetX MNXR81380

2. 3-oxoacyl-[acyl-carrier-protein] reductase (n-C10:0) (3OAR100), EC 1.1.1.100
   3-Oxodecanoyl-[acyl-carrier protein] + H+ + NADPH ⇌ (R)-3-Hydroxydecanoyl-[acyl-carrier protein] + NADP+  (cytosol)
   Genes: Adlercreutzia_muris_DSM_29508.RAST.CDS.2258 or Adlercreutzia_muris_DSM_29508.RAST.CDS.1207 or Adlercreutzia_muris_DSM_29508.RAST.CDS.1209 or Adlercreutzia_muris_DSM_29508.RAST.CDS.786 or Adlercreutzia_muris_DSM_29508.RAST.CDS.2023
   MetaNetX MNXR68183

3. 10-methyl-undecanoyl-ACPmalonyl-[acyl-carrier-protein] C-acyltransferase (decarboxylating) (3OAS10M11), EC 2.3.1.41
   10-methyl-undecanoyl-ACP + H+ + Malonyl-[acyl-carrier protein] → 12-methyl-3-oxo-tridecanoyl-ACP + acyl carrier protein + CO2  (cytosol)
   Genes: Adlercreutzia_muris_DSM_29508.RAST.CDS.2022 and Adlercreutzia_muris_DSM_29508.RAST.CDS.2026
   MetaNetX MNXR47572

4. 12-methyl-3-oxo-tridecanoyl-ACPNADP+ oxidoreductase (3OAR12M13), EC 1.1.1.100
   12-methyl-3-oxo-tridecanoyl-ACP + H+ + NADPH ⇌ 12-methyl-3-hydroxy-tridecanoyl-ACP + NADP+  (cytosol)
   Genes: Adlercreutzia_muris_DSM_29508.RAST.CDS.2023 or Adlercreutzia_muris_DSM_29508.RAST.CDS.786 or Adlercreutzia_muris_DSM_29508.RAST.CDS.1209 or Adlercreutzia_muris_DSM_29508.RAST.CDS.1207 or Adlercreutzia_muris_DSM_29508.RAST.CDS.2258
   MetaNetX MNXR27700

5. 3-oxoacyl-[acyl-carrier-protein] synthase (n-C12:0) (3OAS120), EC 2.3.1.41
   Decanoyl-ACP (n-C10:0ACP) + H+ + Malonyl-[acyl-carrier protein] → 3-Oxododecanoyl-[acyl-carrier protein] + acyl carrier protein + CO2  (cytosol)
   Genes: Adlercreutzia_muris_DSM_29508.RAST.CDS.2026 and Adlercreutzia_muris_DSM_29508.RAST.CDS.2022
   MetaNetX MNXR81381

6. 3-oxoacyl-[acyl-carrier-protein] reductase (n-C12:0) (3OAR120), EC 1.1.1.100
   3-Oxododecanoyl-[acyl-carrier protein] + H+ + NADPH ⇌ (R)-3-Hydroxydodecanoyl-[acyl-carrier protein] + NADP+  (cytosol)
   Genes: Adlercreutzia_muris_DSM_29508.RAST.CDS.786 or Adlercreutzia_muris_DSM_29508.RAST.CDS.2023 or Adlercreutzia_muris_DSM_29508.RAST.CDS.1209 or Adlercreutzia_muris_DSM_29508.RAST.CDS.1207 or Adlercreutzia_muris_DSM_29508.RAST.CDS.2258
   MetaNetX MNXR68184

7. 12-methyl-tridecanoyl-ACPmalonyl-[acyl-carrier-protein] C-acyltransferase (decarboxylating) (3OAS12M13), EC 2.3.1.41
   12-methyl-tridecanoyl-ACP + H+ + Malonyl-[acyl-carrier protein] → 14-methyl-3-oxo-pentadecanoyl-ACP + acyl carrier protein + CO2  (cytosol)
   Genes: Adlercreutzia_muris_DSM_29508.RAST.CDS.2026 and Adlercreutzia_muris_DSM_29508.RAST.CDS.2022
   MetaNetX MNXR47573

8. 14-methyl-3-oxo-pentadecanoyl-ACPNADP+ oxidoreductase (3OAR14M15), EC 1.1.1.100
   14-methyl-3-oxo-pentadecanoyl-ACP + H+ + NADPH ⇌ 14-methyl-3-hydroxy-pentadecanoyl-ACP + NADP+  (cytosol)
   Genes: Adlercreutzia_muris_DSM_29508.RAST.CDS.1209 or Adlercreutzia_muris_DSM_29508.RAST.CDS.2023 or Adlercreutzia_muris_DSM_29508.RAST.CDS.786 or Adlercreutzia_muris_DSM_29508.RAST.CDS.2258 or Adlercreutzia_muris_DSM_29508.RAST.CDS.1207
   MetaNetX MNXR27704

9. 3-oxoacyl-[acyl-carrier-protein] synthase (n-C14:0) (3OAS140), EC 2.3.1.41
   Dodecanoyl-ACP (n-C12:0ACP) + H+ + Malonyl-[acyl-carrier protein] → 3-Oxotetradecanoyl-[acyl-carrier protein] + acyl carrier protein + CO2  (cytosol)
   Genes: Adlercreutzia_muris_DSM_29508.RAST.CDS.2026 and Adlercreutzia_muris_DSM_29508.RAST.CDS.2022
   MetaNetX MNXR81382

10. 3-oxoacyl-[acyl-carrier-protein] reductase (n-C14:0) (3OAR140), EC 1.1.1.100
   3-Oxotetradecanoyl-[acyl-carrier protein] + H+ + NADPH ⇌ (R)-3-Hydroxytetradecanoyl-[acyl-carrier protein] + NADP+  (cytosol)
   Genes: Adlercreutzia_muris_DSM_29508.RAST.CDS.1207 or Adlercreutzia_muris_DSM_29508.RAST.CDS.2258 or Adlercreutzia_muris_DSM_29508.RAST.CDS.2023 or Adlercreutzia_muris_DSM_29508.RAST.CDS.786 or Adlercreutzia_muris_DSM_29508.RAST.CDS.1209
   MetaNetX MNXR68185

11. 3-oxoacyl-[acyl-carrier-protein] synthase (n-C16:0) (3OAS160), EC 2.3.1.41
   H+ + Malonyl-[acyl-carrier protein] + Myristoyl-ACP (n-C14:0ACP) → 3-Oxohexadecanoyl-[acyl-carrier protein] + acyl carrier protein + CO2  (cytosol)
   Genes: Adlercreutzia_muris_DSM_29508.RAST.CDS.2026 and Adlercreutzia_muris_DSM_29508.RAST.CDS.2022
   MetaNetX MNXR81383

12. 3-oxoacyl-[acyl-carrier-protein] reductase (n-C16:0) (3OAR160), EC 1.1.1.100
   3-Oxohexadecanoyl-[acyl-carrier protein] + H+ + NADPH ⇌ R-3-hydroxypalmitoyl-[acyl-carrier protein] + NADP+  (cytosol)
   Genes: Adlercreutzia_muris_DSM_29508.RAST.CDS.2258 or Adlercreutzia_muris_DSM_29508.RAST.CDS.1207 or Adlercreutzia_muris_DSM_29508.RAST.CDS.1209 or Adlercreutzia_muris_DSM_29508.RAST.CDS.2023 or Adlercreutzia_muris_DSM_29508.RAST.CDS.786
   MetaNetX MNXR68186

13. 3-oxoacyl-[acyl-carrier-protein] synthase (n-C18:0) (3OAS180), EC 2.3.1.41
   H+ + Malonyl-[acyl-carrier protein] + Palmitoyl-ACP (n-C16:0ACP) → 3-Oxooctadecanoyl-[acyl-carrier protein] + acyl carrier protein + CO2  (cytosol)
   Genes: Adlercreutzia_muris_DSM_29508.RAST.CDS.2022 and Adlercreutzia_muris_DSM_29508.RAST.CDS.2026
   MetaNetX MNXR79893

14. 3-oxoacyl-[acyl-carrier-protein] reductase (n-C18:0) (3OAR180), EC 1.1.1.100
   3-Oxooctadecanoyl-[acyl-carrier protein] + H+ + NADPH ⇌ (R)-3-Hydroxyoctadecanoyl-[acyl-carrier protein] + NADP+  (cytosol)
   Genes: Adlercreutzia_muris_DSM_29508.RAST.CDS.2258 or Adlercreutzia_muris_DSM_29508.RAST.CDS.1207 or Adlercreutzia_muris_DSM_29508.RAST.CDS.1209 or Adlercreutzia_muris_DSM_29508.RAST.CDS.2023 or Adlercreutzia_muris_DSM_29508.RAST.CDS.786
   MetaNetX MNXR27735

15. 2-methylpropionyl-ACPmalonyl-[acyl-carrier-protein] C-acyltransferase (decarboxylating) (3OAS2M3), EC 2.3.1.41
   2-methylpropionyl-ACP,isobutyryl-ACP + H+ + Malonyl-[acyl-carrier protein] → 4-methyl-3-oxo-pentanoyl-ACP + acyl carrier protein + CO2  (cytosol)
   Genes: Adlercreutzia_muris_DSM_29508.RAST.CDS.2022 and Adlercreutzia_muris_DSM_29508.RAST.CDS.2026
   MetaNetX MNXR47568

16. 4-methyl-3-oxo-pentanoyl-ACPNADP+ oxidoreductase (3OAR4M5), EC 1.1.1.100
   4-methyl-3-oxo-pentanoyl-ACP + H+ + NADPH ⇌ 4-methyl-3-hydroxy-pentanoyl-ACP + NADP+  (cytosol)
   Genes: Adlercreutzia_muris_DSM_29508.RAST.CDS.2258 or Adlercreutzia_muris_DSM_29508.RAST.CDS.1207 or Adlercreutzia_muris_DSM_29508.RAST.CDS.1209 or Adlercreutzia_muris_DSM_29508.RAST.CDS.2023 or Adlercreutzia_muris_DSM_29508.RAST.CDS.786
   MetaNetX MNXR27684

17. 3-methylbutanoyl-ACPmalonyl-[acyl-carrier-protein] C-acyltransferase (decarboxylating) (3OAS3M4), EC 2.3.1.41
   3-methylbutanoyl-ACP,isovaleryl-ACP + H+ + Malonyl-[acyl-carrier protein] → 5-methyl-3-oxo-hexanoyl-ACP + acyl carrier protein + CO2  (cytosol)
   Genes: Adlercreutzia_muris_DSM_29508.RAST.CDS.2026 and Adlercreutzia_muris_DSM_29508.RAST.CDS.2022
   MetaNetX MNXR47561

18. 5-methyl-3-oxo-hexanoyl-ACPNADP+ oxidoreductase (3OAR5M6), EC 1.1.1.100
   5-methyl-3-oxo-hexanoyl-ACP + H+ + NADPH ⇌ 5-methyl-3-hydroxy-hexanoyl-ACP + NADP+  (cytosol)
   Genes: Adlercreutzia_muris_DSM_29508.RAST.CDS.1207 or Adlercreutzia_muris_DSM_29508.RAST.CDS.2258 or Adlercreutzia_muris_DSM_29508.RAST.CDS.2023 or Adlercreutzia_muris_DSM_29508.RAST.CDS.786 or Adlercreutzia_muris_DSM_29508.RAST.CDS.1209
   MetaNetX MNXR27659

19. 5-methyl-3-hydroxy-hexanoyl-ACP hydro-lyase (3HAD5M6), EC 4.2.1.59
   5-methyl-3-hydroxy-hexanoyl-ACP → 5-methyl-trans-hex-2-enoyl-ACP + H2O  (cytosol)
   MetaNetX MNXR27660

20. 5-methyl-trans-hex-2-enoyl-ACPNAD+ oxidoreductase (A-specific) (EAR5M6x), EC 1.3.1.9
   5-methyl-trans-hex-2-enoyl-ACP + H+ + NADH → 5-methyl-hexanoyl-ACP + NAD+  (cytosol)
   MetaNetX MNXR27713

21. 5-methyl-hexanoyl-ACPmalonyl-[acyl-carrier-protein] C-acyltransferase (decarboxylating) (3OAS5M6), EC 2.3.1.41
   5-methyl-hexanoyl-ACP + H+ + Malonyl-[acyl-carrier protein] → 7-methyl-3-oxo-octanoyl-ACP + acyl carrier protein + CO2  (cytosol)
   Genes: Adlercreutzia_muris_DSM_29508.RAST.CDS.2026 and Adlercreutzia_muris_DSM_29508.RAST.CDS.2022
   MetaNetX MNXR47562

22. 7-methyl-3-oxo-octanoyl-ACPNADP+ oxidoreductase (3OAR7M8), EC 1.1.1.100
   7-methyl-3-oxo-octanoyl-ACP + H+ + NADPH ⇌ 7-methyl-3-hydroxy-octanoyl-ACP + NADP+  (cytosol)
   Genes: Adlercreutzia_muris_DSM_29508.RAST.CDS.2258 or Adlercreutzia_muris_DSM_29508.RAST.CDS.1207 or Adlercreutzia_muris_DSM_29508.RAST.CDS.1209 or Adlercreutzia_muris_DSM_29508.RAST.CDS.2023 or Adlercreutzia_muris_DSM_29508.RAST.CDS.786
   MetaNetX MNXR27663

23. 7-methyl-3-hydroxy-octanoyl-ACP hydro-lyase (3HAD7M8), EC 4.2.1.59
   7-methyl-3-hydroxy-octanoyl-ACP → 7-methyl-trans-oct-2-enoyl-ACP + H2O  (cytosol)
   MetaNetX MNXR27664

24. 7-methyl-trans-oct-2-enoyl-ACPNAD+ oxidoreductase (A-specific) (EAR7M8x), EC 1.3.1.9
   7-methyl-trans-oct-2-enoyl-ACP + H+ + NADH → 7-methyl-octanoyl-ACP + NAD+  (cytosol)
   MetaNetX MNXR27714

25. 7-methyl-octanoyl-ACPmalonyl-[acyl-carrier-protein] C-acyltransferase (decarboxylating) (3OAS7M8), EC 2.3.1.41
   7-methyl-octanoyl-ACP + H+ + Malonyl-[acyl-carrier protein] → 9-methyl-3-oxo-decanoyl-ACP + acyl carrier protein + CO2  (cytosol)
   Genes: Adlercreutzia_muris_DSM_29508.RAST.CDS.2026 and Adlercreutzia_muris_DSM_29508.RAST.CDS.2022
   MetaNetX MNXR47563

26. 9-methyl-3-oxo-decanoyl-ACPNADP+ oxidoreductase (3OAR9M10), EC 1.1.1.100
   9-methyl-3-oxo-decanoyl-ACP + H+ + NADPH ⇌ 9-methyl-3-hydroxy-decanoyl-ACP + NADP+  (cytosol)
   Genes: Adlercreutzia_muris_DSM_29508.RAST.CDS.786 or Adlercreutzia_muris_DSM_29508.RAST.CDS.2023 or Adlercreutzia_muris_DSM_29508.RAST.CDS.1209 or Adlercreutzia_muris_DSM_29508.RAST.CDS.1207 or Adlercreutzia_muris_DSM_29508.RAST.CDS.2258
   MetaNetX MNXR27667

27. 9-methyl-3-hydroxy-decanoyl-ACP hydro-lyase (3HAD9M10), EC 4.2.1.59
   9-methyl-3-hydroxy-decanoyl-ACP → 9-methyl-trans-dec-2-enoyl-ACP + H2O  (cytosol)
   MetaNetX MNXR27668

28. 9-methyl-trans-dec-2-enoyl-ACPNAD+ oxidoreductase (A-specific) (EAR9M10x), EC 1.3.1.9
   9-methyl-trans-dec-2-enoyl-ACP + H+ + NADH → 9-methyl-decanoyl-ACP + NAD+  (cytosol)
   MetaNetX MNXR27715

29. 9-methyl-decanoyl-ACPmalonyl-[acyl-carrier-protein] C-acyltransferase (decarboxylating) (3OAS9M10), EC 2.3.1.41
   9-methyl-decanoyl-ACP + H+ + Malonyl-[acyl-carrier protein] → 11-methyl-3-oxo-dodecanoyl-ACP + acyl carrier protein + CO2  (cytosol)
   Genes: Adlercreutzia_muris_DSM_29508.RAST.CDS.2022 and Adlercreutzia_muris_DSM_29508.RAST.CDS.2026
   MetaNetX MNXR47564

30. 11-methyl-3-oxo-dodecanoyl-ACPNADP+ oxidoreductase (3OAR11M12), EC 1.1.1.100
   11-methyl-3-oxo-dodecanoyl-ACP + H+ + NADPH ⇌ 11-methyl-3-hydroxy-dodecanoyl-ACP + NADP+  (cytosol)
   Genes: Adlercreutzia_muris_DSM_29508.RAST.CDS.1207 or Adlercreutzia_muris_DSM_29508.RAST.CDS.2258 or Adlercreutzia_muris_DSM_29508.RAST.CDS.786 or Adlercreutzia_muris_DSM_29508.RAST.CDS.2023 or Adlercreutzia_muris_DSM_29508.RAST.CDS.1209
   MetaNetX MNXR27671

31. 11-methyl-3-hydroxy-dodecanoyl-ACP hydro-lyase (3HAD11M12), EC 4.2.1.59
   11-methyl-3-hydroxy-dodecanoyl-ACP → 11-methyl-trans-dodec-2-enoyl-ACP + H2O  (cytosol)
   MetaNetX MNXR27672

32. 11-methyl-trans-dodec-2-enoyl-ACPNAD+ oxidoreductase (A-specific) (EAR11M12x), EC 1.3.1.9
   11-methyl-trans-dodec-2-enoyl-ACP + H+ + NADH → 11-methyl-dodecanoyl-ACP + NAD+  (cytosol)
   MetaNetX MNXR27716

33. 11-methyl-dodecanoyl-ACPmalonyl-[acyl-carrier-protein] C-acyltransferase (decarboxylating) (3OAS11M12), EC 2.3.1.41
   11-methyl-dodecanoyl-ACP + H+ + Malonyl-[acyl-carrier protein] → 13-methyl-3-oxo-tetra-decanoyl-ACP + acyl carrier protein + CO2  (cytosol)
   Genes: Adlercreutzia_muris_DSM_29508.RAST.CDS.2022 and Adlercreutzia_muris_DSM_29508.RAST.CDS.2026
   MetaNetX MNXR47565

34. 13-methyl-3-oxo-tetra-decanoyl-ACPNADP+ oxidoreductase (3OAR13M14), EC 1.1.1.100
   13-methyl-3-oxo-tetra-decanoyl-ACP + H+ + NADPH ⇌ 13-methyl-3-hydroxy-tetra-decanoyl-ACP + NADP+  (cytosol)
   Genes: Adlercreutzia_muris_DSM_29508.RAST.CDS.786 or Adlercreutzia_muris_DSM_29508.RAST.CDS.2023 or Adlercreutzia_muris_DSM_29508.RAST.CDS.1209 or Adlercreutzia_muris_DSM_29508.RAST.CDS.1207 or Adlercreutzia_muris_DSM_29508.RAST.CDS.2258
   MetaNetX MNXR27675

35. 13-methyl-3-hydroxy-tetra-decanoyl-ACP hydro-lyase (3HAD13M14), EC 4.2.1.59
   13-methyl-3-hydroxy-tetra-decanoyl-ACP → 13-methyl-trans-tetra-dec-2-enoyl-ACP + H2O  (cytosol)
   MetaNetX MNXR27676

36. 13-methyl-trans-tetra-dec-2-enoyl-ACPNAD+ oxidoreductase (A-specific) (EAR13M14x), EC 1.3.1.9
   13-methyl-trans-tetra-dec-2-enoyl-ACP + H+ + NADH → 13-methyl-tetra-decanoyl-ACP + NAD+  (cytosol)
   MetaNetX MNXR27717

37. 13-methyl-tetra-decanoyl-ACPmalonyl-[acyl-carrier-protein] C-acyltransferase (decarboxylating) (3OAS13M14), EC 2.3.1.41
   13-methyl-tetra-decanoyl-ACP + H+ + Malonyl-[acyl-carrier protein] → 15-methyl-3-oxo-hexa-decanoyl-ACP + acyl carrier protein + CO2  (cytosol)
   Genes: Adlercreutzia_muris_DSM_29508.RAST.CDS.2026 and Adlercreutzia_muris_DSM_29508.RAST.CDS.2022
   MetaNetX MNXR47566

38. 15-methyl-3-oxo-hexa-decanoyl-ACPNADP+ oxidoreductase (3OAR15M16), EC 1.1.1.100
   15-methyl-3-oxo-hexa-decanoyl-ACP + H+ + NADPH ⇌ 15-methyl-3-hydroxy-hexa-decanoyl-ACP + NADP+  (cytosol)
   Genes: Adlercreutzia_muris_DSM_29508.RAST.CDS.2023 or Adlercreutzia_muris_DSM_29508.RAST.CDS.786 or Adlercreutzia_muris_DSM_29508.RAST.CDS.1209 or Adlercreutzia_muris_DSM_29508.RAST.CDS.1207 or Adlercreutzia_muris_DSM_29508.RAST.CDS.2258
   MetaNetX MNXR27679

39. 15-methyl-3-hydroxy-hexa-decanoyl-ACP hydro-lyase (3HAD15M16), EC 4.2.1.59
   15-methyl-3-hydroxy-hexa-decanoyl-ACP → 15-methyl-trans-hexa-dec-2-enoyl-ACP + H2O  (cytosol)
   MetaNetX MNXR27680

40. 15-methyl-trans-hexa-dec-2-enoyl-ACPNAD+ oxidoreductase (A-specific) (EAR15M16x), EC 1.3.1.9
   15-methyl-trans-hexa-dec-2-enoyl-ACP + H+ + NADH → 15-methyl-hexa-decanoyl-ACP + NAD+  (cytosol)
   MetaNetX MNXR27718

41. 4-methyl-3-oxo-hexanoyl-ACPmalonyl-[acyl-carrier-protein] C-acyltransferase (decarboxylating) (3OAS4M3O6), EC 2.3.1.41
   2-methylbutanoyl-ACP,2-methylbutyryl-ACP + H+ + Malonyl-[acyl-carrier protein] → 4-methyl-3-oxo-hexanoyl-ACP + acyl carrier protein + CO2  (cytosol)
   Genes: Adlercreutzia_muris_DSM_29508.RAST.CDS.2022 and Adlercreutzia_muris_DSM_29508.RAST.CDS.2026
   MetaNetX MNXR47554

42. 4-methyl-3-oxo-hexanoyl-ACPNADP+ oxidoreductase (3OAR4M6), EC 1.1.1.100
   4-methyl-3-oxo-hexanoyl-ACP + H+ + NADPH ⇌ 4-methyl-3-hydroxy-hexanoyl-ACP + NADP+  (cytosol)
   Genes: Adlercreutzia_muris_DSM_29508.RAST.CDS.2258 or Adlercreutzia_muris_DSM_29508.RAST.CDS.1207 or Adlercreutzia_muris_DSM_29508.RAST.CDS.1209 or Adlercreutzia_muris_DSM_29508.RAST.CDS.786 or Adlercreutzia_muris_DSM_29508.RAST.CDS.2023
   MetaNetX MNXR27634

43. 4-methyl-3-hydroxy-hexanoyl-ACP hydro-lyase (3HAD4M6), EC 4.2.1.59
   4-methyl-3-hydroxy-hexanoyl-ACP → 4-methyl-trans-hex-2-enoyl-ACP + H2O  (cytosol)
   MetaNetX MNXR27635

44. 4-methyl-trans-hex-2-enoyl-ACPNAD+ oxidoreductase (A-specific) (EAR4M6x), EC 1.3.1.9
   4-methyl-trans-hex-2-enoyl-ACP + H+ + NADH → 4-methyl-hexanoyl-ACP + NAD+  (cytosol)
   MetaNetX MNXR27707

45. 4-methyl-hexanoyl-ACPmalonyl-[acyl-carrier-protein] C-acyltransferase (decarboxylating) (3OAS4M6), EC 2.3.1.41
   4-methyl-hexanoyl-ACP + H+ + Malonyl-[acyl-carrier protein] → 6-methyl-3-oxo-octanoyl-ACP + acyl carrier protein + CO2  (cytosol)
   Genes: Adlercreutzia_muris_DSM_29508.RAST.CDS.2026 and Adlercreutzia_muris_DSM_29508.RAST.CDS.2022
   MetaNetX MNXR47555

46. 6-methyl-3-oxo-octanoyl-ACPNADP+ oxidoreductase (3OAR6M8), EC 1.1.1.100
   6-methyl-3-oxo-octanoyl-ACP + H+ + NADPH ⇌ 6-methyl-3-hydroxy-octanoyl-ACP + NADP+  (cytosol)
   Genes: Adlercreutzia_muris_DSM_29508.RAST.CDS.2258 or Adlercreutzia_muris_DSM_29508.RAST.CDS.1207 or Adlercreutzia_muris_DSM_29508.RAST.CDS.1209 or Adlercreutzia_muris_DSM_29508.RAST.CDS.786 or Adlercreutzia_muris_DSM_29508.RAST.CDS.2023
   MetaNetX MNXR27638

47. 6-methyl-3-hydroxy-octanoyl-ACP hydro-lyase (3HAD6M8), EC 4.2.1.59
   6-methyl-3-hydroxy-octanoyl-ACP → 6-methyl-trans-oct-2-enoyl-ACP + H2O  (cytosol)
   MetaNetX MNXR27639

48. 6-methyl-trans-oct-2-enoyl-ACPNAD+ oxidoreductase (A-specific) (EAR6M8x), EC 1.3.1.9
   6-methyl-trans-oct-2-enoyl-ACP + H+ + NADH → 6-methyl-octanoyl-ACP + NAD+  (cytosol)
   MetaNetX MNXR27708

49. 6-methyl-octanoyl-ACPmalonyl-[acyl-carrier-protein] C-acyltransferase (decarboxylating) (3OAS6M8), EC 2.3.1.41
   6-methyl-octanoyl-ACP + H+ + Malonyl-[acyl-carrier protein] → 8-methyl-3-oxo-decanoyl-ACP + acyl carrier protein + CO2  (cytosol)
   Genes: Adlercreutzia_muris_DSM_29508.RAST.CDS.2022 and Adlercreutzia_muris_DSM_29508.RAST.CDS.2026
   MetaNetX MNXR47556

50. 8-methyl-3-oxo-decanoyl-ACPNADP+ oxidoreductase (3OAR8M10), EC 1.1.1.100
   8-methyl-3-oxo-decanoyl-ACP + H+ + NADPH ⇌ 8-methyl-3-hydroxy-decanoyl-ACP + NADP+  (cytosol)
   Genes: Adlercreutzia_muris_DSM_29508.RAST.CDS.1209 or Adlercreutzia_muris_DSM_29508.RAST.CDS.2023 or Adlercreutzia_muris_DSM_29508.RAST.CDS.786 or Adlercreutzia_muris_DSM_29508.RAST.CDS.2258 or Adlercreutzia_muris_DSM_29508.RAST.CDS.1207
   MetaNetX MNXR27642

51. 8-methyl-3-hydroxy-decanoyl-ACP hydro-lyase (3HAD8M10), EC 4.2.1.59
   8-methyl-3-hydroxy-decanoyl-ACP → 8-methyl-trans-dec-2-enoyl-ACP + H2O  (cytosol)
   MetaNetX MNXR27643

52. 8-methyl-trans-dec-2-enoyl-ACPNAD+ oxidoreductase (A-specific) (EAR8M10x), EC 1.3.1.9
   8-methyl-trans-dec-2-enoyl-ACP + H+ + NADH → 8-methyl-decanoyl-ACP + NAD+  (cytosol)
   MetaNetX MNXR27709

53. 8-methyl-decanoyl-ACPmalonyl-[acyl-carrier-protein] C-acyltransferase (decarboxylating) (3OAS8M10), EC 2.3.1.41
   8-methyl-decanoyl-ACP + H+ + Malonyl-[acyl-carrier protein] → 10-methyl-3-oxo-dodecanoyl-ACP + acyl carrier protein + CO2  (cytosol)
   Genes: Adlercreutzia_muris_DSM_29508.RAST.CDS.2026 and Adlercreutzia_muris_DSM_29508.RAST.CDS.2022
   MetaNetX MNXR47557

54. 10-methyl-3-oxo-dodecanoyl-ACPNADP+ oxidoreductase (3OAR10M12), EC 1.1.1.100
   10-methyl-3-oxo-dodecanoyl-ACP + H+ + NADPH ⇌ 10-methyl-3-hydroxy-dodecanoyl-ACP + NADP+  (cytosol)
   Genes: Adlercreutzia_muris_DSM_29508.RAST.CDS.2258 or Adlercreutzia_muris_DSM_29508.RAST.CDS.1207 or Adlercreutzia_muris_DSM_29508.RAST.CDS.1209 or Adlercreutzia_muris_DSM_29508.RAST.CDS.786 or Adlercreutzia_muris_DSM_29508.RAST.CDS.2023
   MetaNetX MNXR27646

55. 10-methyl-3-hydroxy-dodecanoyl-ACP hydro-lyase (3HAD10M12), EC 4.2.1.59
   10-methyl-3-hydroxy-dodecanoyl-ACP → 10-methyl-trans-dodec-2-enoyl-ACP + H2O  (cytosol)
   MetaNetX MNXR27647

56. 10-methyl-trans-dodec-2-enoyl-ACPNAD+ oxidoreductase (A-specific) (EAR10M12x), EC 1.3.1.9
   10-methyl-trans-dodec-2-enoyl-ACP + H+ + NADH → 10-methyl-dodecanoyl-ACP + NAD+  (cytosol)
   MetaNetX MNXR27710

57. 10-methyl-dodecanoyl-ACPmalonyl-[acyl-carrier-protein] C-acyltransferase (decarboxylating) (3OAS10M12), EC 2.3.1.41
   10-methyl-dodecanoyl-ACP + H+ + Malonyl-[acyl-carrier protein] → 12-methyl-3-oxo-tetra-decanoyl-ACP + acyl carrier protein + CO2  (cytosol)
   Genes: Adlercreutzia_muris_DSM_29508.RAST.CDS.2026 and Adlercreutzia_muris_DSM_29508.RAST.CDS.2022
   MetaNetX MNXR47558

58. 12-methyl-3-oxo-tetra-decanoyl-ACPNADP+ oxidoreductase (3OAR12M14), EC 1.1.1.100
   12-methyl-3-oxo-tetra-decanoyl-ACP + H+ + NADPH ⇌ 12-methyl-3-hydroxy-tetra-decanoyl-ACP + NADP+  (cytosol)
   Genes: Adlercreutzia_muris_DSM_29508.RAST.CDS.2258 or Adlercreutzia_muris_DSM_29508.RAST.CDS.1207 or Adlercreutzia_muris_DSM_29508.RAST.CDS.1209 or Adlercreutzia_muris_DSM_29508.RAST.CDS.2023 or Adlercreutzia_muris_DSM_29508.RAST.CDS.786
   MetaNetX MNXR27650

59. 12-methyl-3-hydroxy-tetra-decanoyl-ACP hydro-lyase (3HAD12M14), EC 4.2.1.59
   12-methyl-3-hydroxy-tetra-decanoyl-ACP → 12-methyl-trans-tetra-dec-2-enoyl-ACP + H2O  (cytosol)
   MetaNetX MNXR27651

60. 12-methyl-trans-tetra-dec-2-enoyl-ACPNAD+ oxidoreductase (A-specific) (EAR12M14x), EC 1.3.1.9
   12-methyl-trans-tetra-dec-2-enoyl-ACP + H+ + NADH → 12-methyl-tetra-decanoyl-ACP + NAD+  (cytosol)
   MetaNetX MNXR27711

61. 12-methyl-tetra-decanoyl-ACPmalonyl-[acyl-carrier-protein] C-acyltransferase (decarboxylating) (3OAS12M14), EC 2.3.1.41
   12-methyl-tetra-decanoyl-ACP + H+ + Malonyl-[acyl-carrier protein] → 14-methyl-3-oxo-hexa-decanoyl-ACP + acyl carrier protein + CO2  (cytosol)
   Genes: Adlercreutzia_muris_DSM_29508.RAST.CDS.2026 and Adlercreutzia_muris_DSM_29508.RAST.CDS.2022
   MetaNetX MNXR47559

62. 14-methyl-3-oxo-hexa-decanoyl-ACPNADP+ oxidoreductase (3OAR14M16), EC 1.1.1.100
   14-methyl-3-oxo-hexa-decanoyl-ACP + H+ + NADPH ⇌ 14-methyl-3-hydroxy-hexa-decanoyl-ACP + NADP+  (cytosol)
   Genes: Adlercreutzia_muris_DSM_29508.RAST.CDS.2258 or Adlercreutzia_muris_DSM_29508.RAST.CDS.1207 or Adlercreutzia_muris_DSM_29508.RAST.CDS.1209 or Adlercreutzia_muris_DSM_29508.RAST.CDS.2023 or Adlercreutzia_muris_DSM_29508.RAST.CDS.786
   MetaNetX MNXR27654

63. 14-methyl-3-hydroxy-hexa-decanoyl-ACP hydro-lyase (3HAD14M16), EC 4.2.1.59
   14-methyl-3-hydroxy-hexa-decanoyl-ACP → 14-methyl-trans-hexa-dec-2-enoyl-ACP + H2O  (cytosol)
   MetaNetX MNXR27655

64. 14-methyl-trans-hexa-dec-2-enoyl-ACPNAD+ oxidoreductase (A-specific) (EAR14M16x), EC 1.3.1.9
   14-methyl-trans-hexa-dec-2-enoyl-ACP + H+ + NADH → 14-methyl-hexa-decanoyl-ACP + NAD+  (cytosol)
   MetaNetX MNXR27712

65. 4-methyl-pentanoyl-ACPmalonyl-[acyl-carrier-protein] C-acyltransferase (decarboxylating) (3OAS4M5), EC 2.3.1.41
   4-methyl-pentanoyl-ACP + H+ + Malonyl-[acyl-carrier protein] → 6-methyl-3-oxo-heptanoyl-ACP + acyl carrier protein + CO2  (cytosol)
   Genes: Adlercreutzia_muris_DSM_29508.RAST.CDS.2026 and Adlercreutzia_muris_DSM_29508.RAST.CDS.2022
   MetaNetX MNXR47569

66. 6-methyl-3-oxo-heptanoyl-ACPNADP+ oxidoreductase (3OAR6M7), EC 1.1.1.100
   6-methyl-3-oxo-heptanoyl-ACP + H+ + NADPH ⇌ 6-methyl-3-hydroxy-heptanoyl-ACP + NADP+  (cytosol)
   Genes: Adlercreutzia_muris_DSM_29508.RAST.CDS.2258 or Adlercreutzia_muris_DSM_29508.RAST.CDS.1207 or Adlercreutzia_muris_DSM_29508.RAST.CDS.1209 or Adlercreutzia_muris_DSM_29508.RAST.CDS.786 or Adlercreutzia_muris_DSM_29508.RAST.CDS.2023
   MetaNetX MNXR27688

67. 3-oxoacyl-[acyl-carrier-protein] synthase (n-C6:0) (3OAS60), EC 2.3.1.41
   Butyryl-ACP (n-C4:0ACP) + H+ + Malonyl-[acyl-carrier protein] → 3-Oxohexanoyl-[acyl-carrier protein] + acyl carrier protein + CO2  (cytosol)
   Genes: Adlercreutzia_muris_DSM_29508.RAST.CDS.2026 and Adlercreutzia_muris_DSM_29508.RAST.CDS.2022
   MetaNetX MNXR81385

68. 3-oxoacyl-[acyl-carrier-protein] reductase (n-C6:0) (3OAR60), EC 1.1.1.100
   3-Oxohexanoyl-[acyl-carrier protein] + H+ + NADPH ⇌ (R)-3-Hydroxyhexanoyl-[acyl-carrier protein] + NADP+  (cytosol)
   Genes: Adlercreutzia_muris_DSM_29508.RAST.CDS.1209 or Adlercreutzia_muris_DSM_29508.RAST.CDS.786 or Adlercreutzia_muris_DSM_29508.RAST.CDS.2023 or Adlercreutzia_muris_DSM_29508.RAST.CDS.2258 or Adlercreutzia_muris_DSM_29508.RAST.CDS.1207
   MetaNetX MNXR68190

69. 6-methyl-heptanoyl-ACPmalonyl-[acyl-carrier-protein] C-acyltransferase (decarboxylating) (3OAS6M7), EC 2.3.1.41
   6-methyl-heptanoyl-ACP + H+ + Malonyl-[acyl-carrier protein] → 8-methyl-3-oxo-nonanoyl-ACP + acyl carrier protein + CO2  (cytosol)
   Genes: Adlercreutzia_muris_DSM_29508.RAST.CDS.2022 and Adlercreutzia_muris_DSM_29508.RAST.CDS.2026
   MetaNetX MNXR47570

70. 8-methyl-3-oxo-nonanoyl-ACPNADP+ oxidoreductase (3OAR8M9), EC 1.1.1.100
   8-methyl-3-oxo-nonanoyl-ACP + H+ + NADPH ⇌ 8-methyl-3-hydroxy-nonanoyl-ACP + NADP+  (cytosol)
   Genes: Adlercreutzia_muris_DSM_29508.RAST.CDS.2258 or Adlercreutzia_muris_DSM_29508.RAST.CDS.1207 or Adlercreutzia_muris_DSM_29508.RAST.CDS.1209 or Adlercreutzia_muris_DSM_29508.RAST.CDS.2023 or Adlercreutzia_muris_DSM_29508.RAST.CDS.786
   MetaNetX MNXR27692

71. 3-oxoacyl-[acyl-carrier-protein] synthase (n-C8:0) (3OAS80), EC 2.3.1.41
   H+ + Hexanoyl-ACP (n-C6:0ACP) + Malonyl-[acyl-carrier protein] → 3-Oxooctanoyl-[acyl-carrier protein] + acyl carrier protein + CO2  (cytosol)
   Genes: Adlercreutzia_muris_DSM_29508.RAST.CDS.2022 and Adlercreutzia_muris_DSM_29508.RAST.CDS.2026
   MetaNetX MNXR81386

72. 3-oxoacyl-[acyl-carrier-protein] reductase (n-C8:0) (3OAR80), EC 1.1.1.100
   3-Oxooctanoyl-[acyl-carrier protein] + H+ + NADPH ⇌ (R)-3-Hydroxyoctanoyl-[acyl-carrier protein] + NADP+  (cytosol)
   Genes: Adlercreutzia_muris_DSM_29508.RAST.CDS.2023 or Adlercreutzia_muris_DSM_29508.RAST.CDS.786 or Adlercreutzia_muris_DSM_29508.RAST.CDS.1209 or Adlercreutzia_muris_DSM_29508.RAST.CDS.1207 or Adlercreutzia_muris_DSM_29508.RAST.CDS.2258
   MetaNetX MNXR68191

73. 8-methyl-nonanoyl-ACPmalonyl-[acyl-carrier-protein] C-acyltransferase (decarboxylating) (3OAS8M9), EC 2.3.1.41
   8-methyl-nonanoyl-ACP + H+ + Malonyl-[acyl-carrier protein] → 10-methyl-3-oxo-undecanoyl-ACP + acyl carrier protein + CO2  (cytosol)
   Genes: Adlercreutzia_muris_DSM_29508.RAST.CDS.2026 and Adlercreutzia_muris_DSM_29508.RAST.CDS.2022
   MetaNetX MNXR47571

74. 10-methyl-3-oxo-undecanoyl-ACPNADP+ oxidoreductase (3OAR10M11), EC 1.1.1.100
   10-methyl-3-oxo-undecanoyl-ACP + H+ + NADPH ⇌ 10-methyl-3-hydroxy-undecanoyl-ACP + NADP+  (cytosol)
   Genes: Adlercreutzia_muris_DSM_29508.RAST.CDS.1207 or Adlercreutzia_muris_DSM_29508.RAST.CDS.2258 or Adlercreutzia_muris_DSM_29508.RAST.CDS.786 or Adlercreutzia_muris_DSM_29508.RAST.CDS.2023 or Adlercreutzia_muris_DSM_29508.RAST.CDS.1209
   MetaNetX MNXR27696

75. Fatty-Acid- Coenzyme A Ligase (Tetradecanoate) (FACOAL140i), EC 6.2.1.3
   ATP + CoA + tetradecanoate (n-C14:0) → AMP + Diphosphate + Tetradecanoyl-CoA (n-C14:0CoA)  (cytosol)
   Genes: Adlercreutzia_muris_DSM_29508.RAST.CDS.682 or Adlercreutzia_muris_DSM_29508.RAST.CDS.2128

76. C160 Fatty Acid Activation (FACOAL160i), EC 6.2.1.3
   ATP + CoA + Hexadecanoate (n-C16:0) → AMP + Palmitoyl-CoA (n-C16:0CoA) + Diphosphate  (cytosol)
   Genes: Adlercreutzia_muris_DSM_29508.RAST.CDS.2128 or Adlercreutzia_muris_DSM_29508.RAST.CDS.682

77. Fatty-Acid- Coenzyme A Ligase (Hexadecenoate) (FACOAL161)
   ATP + CoA + Hexadecenoate (n-C16:1) ⇌ AMP + Hexadecenoyl-CoA (n-C16:1CoA) + Diphosphate  (cytosol)
   Genes: Adlercreutzia_muris_DSM_29508.RAST.CDS.682 or Adlercreutzia_muris_DSM_29508.RAST.CDS.2128
   MetaNetX MNXR99156

78. C180 Fatty Acid Activation (FACOAL180i), EC 6.2.1.3
   ATP + CoA + octadecanoate (n-C18:0) → AMP + Diphosphate + Stearoyl-CoA (n-C18:0CoA)  (cytosol)
   Genes: Adlercreutzia_muris_DSM_29508.RAST.CDS.2128 or Adlercreutzia_muris_DSM_29508.RAST.CDS.682

79. C181 Fatty Acid Activation (FACOAL181i), EC 6.2.1.3
   ATP + CoA + octadecenoate (n-C18:1) → AMP + Octadecenoyl-CoA (n-C18:1CoA) + Diphosphate  (cytosol)
   Genes: Adlercreutzia_muris_DSM_29508.RAST.CDS.2128 or Adlercreutzia_muris_DSM_29508.RAST.CDS.682

80. fatty-acid--CoA ligase (ANTEISO15) (FACOALAI15), EC 6.2.1.3
   ATP + CoA + Fatty acid (Anteiso-C15:0) ⇌ fa4coa,Anteiso-C15:0 CoA Anteisopentadecanoyl-CoA + AMP + Diphosphate  (cytosol)
   Genes: Adlercreutzia_muris_DSM_29508.RAST.CDS.682 or Adlercreutzia_muris_DSM_29508.RAST.CDS.2128
   MetaNetX MNXR27602

81. fatty-acid--CoA ligase (ANTEISO17) (FACOALAI17), EC 6.2.1.3
   ATP + CoA + Fatty acid (Anteiso-C17:0) ⇌ fa12coa,Anteiso-C17:0 CoA Anteisoheptadecanoyl-CoA + AMP + Diphosphate  (cytosol)
   Genes: Adlercreutzia_muris_DSM_29508.RAST.CDS.682 or Adlercreutzia_muris_DSM_29508.RAST.CDS.2128
   MetaNetX MNXR27605

82. fatty-acid--CoA ligase (ISO14) (FACOALI14), EC 6.2.1.3
   ATP + CoA + Fatty acid (Iso-C14:0) ⇌ AMP + fa1coa,Iso-C14:0 CoA Isotetradecanoyl-CoA + Diphosphate  (cytosol)
   Genes: Adlercreutzia_muris_DSM_29508.RAST.CDS.682 or Adlercreutzia_muris_DSM_29508.RAST.CDS.2128
   MetaNetX MNXR27601

83. fatty-acid--CoA ligase (ISO15) (FACOALI15), EC 6.2.1.3
   ATP + CoA + Fatty acid (Iso-C15:0) ⇌ AMP + fa3coa,Iso-C15:0 CoA Isopentadecanoyl-CoA + Diphosphate  (cytosol)
   Genes: Adlercreutzia_muris_DSM_29508.RAST.CDS.2128 or Adlercreutzia_muris_DSM_29508.RAST.CDS.682
   MetaNetX MNXR27603

84. fatty-acid--CoA ligase (ISO16) (FACOALI16), EC 6.2.1.3
   ATP + CoA + Fatty acid (iso-C16:0) ⇌ AMP + fa6coa,Iso-C16:0 CoA Isohexadecanoyl-CoA + Diphosphate  (cytosol)
   Genes: Adlercreutzia_muris_DSM_29508.RAST.CDS.2128 or Adlercreutzia_muris_DSM_29508.RAST.CDS.682
   MetaNetX MNXR27604

85. fatty-acid--CoA ligase (ISO17) (FACOALI17), EC 6.2.1.3
   ATP + CoA + Fatty acid (Iso-C17:0) ⇌ AMP + fa11coa, Iso-C17:0 CoA Isoheptadecanoyl-CoA + Diphosphate  (cytosol)
   Genes: Adlercreutzia_muris_DSM_29508.RAST.CDS.2128 or Adlercreutzia_muris_DSM_29508.RAST.CDS.682
   MetaNetX MNXR27606

86. beta-ketoacyl-ACP synthase (KAS14), EC 2.3.1.41
   Acetyl-ACP + H+ + Malonyl-[acyl-carrier protein] → acyl carrier protein + Acetoacetyl-ACP + CO2  (cytosol)
   Genes: Adlercreutzia_muris_DSM_29508.RAST.CDS.2026 and Adlercreutzia_muris_DSM_29508.RAST.CDS.2022
   MetaNetX MNXR83172

87. 3-oxoacyl-[acyl-carrier-protein] reductase (n-C4:0) (3OAR40), EC 1.1.1.100
   Acetoacetyl-ACP + H+ + NADPH ⇌ (3R)-3-Hydroxyacyl-[acyl-carrier protein] + NADP+  (cytosol)
   Genes: Adlercreutzia_muris_DSM_29508.RAST.CDS.2258 or Adlercreutzia_muris_DSM_29508.RAST.CDS.1207 or Adlercreutzia_muris_DSM_29508.RAST.CDS.1209 or Adlercreutzia_muris_DSM_29508.RAST.CDS.786 or Adlercreutzia_muris_DSM_29508.RAST.CDS.2023
   MetaNetX MNXR74285